Organism: endosymbiont of Euscepes postfasciatus, genome GCF_004296535.1 (Gammaproteobacteria); 9 of 11 orthologous groups of one pathway present.

- MurA, UDP-N-acetylglucosamine enolpyruvyl transferase (COG0766; EC 2.5.1.7): NAREPO1_RS00410 (WP_130624048.1, 422 aa)
- MurB, UDP-N-acetylmuramate dehydrogenase (COG0812; 1.3.1.98): NAREPO1_RS00635 (WP_130624084.1, 358 aa)
- MurC, UDP-N-acetylmuramate-alanine ligase (COG0773; EC 6.3.2.8): NAREPO1_RS00080 (WP_130623995.1, 476 aa)
- MurD, UDP-N-acetylmuramoylalanine-D-glutamate ligase (COG0771; EC 6.3.2.9): NAREPO1_RS00070 (WP_130623993.1, 441 aa)
- MurE, UDP-N-acetylmuramyl tripeptide synthase (COG0769; EC 6.3.2.13): NAREPO1_RS00055 (WP_130623990.1, 497 aa)
- MurF, UDP-N-acetylmuramyl pentapeptide synthase (COG0770; EC 6.3.2.10): NAREPO1_RS00060 (WP_130623991.1, 463 aa)
- Rfe, UDP-N-acetylmuramyl pentapeptide phosphotransferase/UDP-N-acetylglucosamine-1-phosphate transferase (COG0472; EC 2.7.8.13): NAREPO1_RS00065 (WP_130623992.1, 335 aa)
- MurG, UDP-N-acetylglucosamine:LPS N-acetylglucosamine transferase (COG0707; EC 2.4.1.227): NAREPO1_RS00075 (WP_130623994.1, 360 aa)
- DdlA, D-alanine-D-alanine ligase (COG1181; EC 6.3.2.4): NAREPO1_RS01055 (WP_130624160.1, 362 aa)
Not found in this genome: MurI (COG0796), Alr (COG0787)

Pathway or system: Mureine biosynthesis.
